Teichoic acid biosynthesis - Methanoculleus receptaculi
KEGG pathway mrc00552
Organism: Methanoculleus receptaculi (Prokaryotes > Archaea > Methanobacteriota > Methanoculleus)
Projected from a reference pathway through KEGG orthologs, so not all of it need apply to this organism.
Class: Metabolism > Glycan biosynthesis and metabolism

Reactions:
- UDP-D-galactose + alpha-Glc-DAG => GalGlc-DAG. UDP-D-galactose + alpha-Glc-DAG <=> UDP + GalGlc-DAG (R12903, EC 2.4.1.-). Catalysed by 1,2-diacylglycerol-3-alpha-glucose alpha-1,2-galactosyltransferase: R6Y96_06405.
